L-cysteine biosynthesis in Teichococcus oryzae

Class: Amino-acid biosynthesis. Proteins placed by automatic annotation (unreviewed entries).

Sub-pathway: L-cysteine from L-serine
Step 1 of 2: serine O-acetyltransferase (EC 2.3.1.30). Genes: cysE (F0Q34_03630, A0A5B2TKQ9)
  L-serine + acetyl-CoA = O-acetyl-L-serine + CoA [RHEA:24560]
